Organism: Petrimonas mucosa ING2-E5A, genome GCF_900095795.1 (Bacteroidota); 6 of 7 orthologous groups of one pathway present.

- NqrA, Na+-transporting NADH:ubiquinone oxidoreductase, subunit NqrA (COG1726; EC 7.2.1.1): ING2E5A_RS13450 (WP_071137848.1, 448 aa)
  a ubiquinone + n Na(+)(in) + NADH + H(+) = a ubiquinol + n Na(+)(out) + NAD(+)
- NqrB, Na+-transporting NADH:ubiquinone oxidoreductase, subunit NqrB (COG1805; EC 7.2.1.1): ING2E5A_RS13455 (WP_071137849.1, 401 aa)
  a ubiquinone + n Na(+)(in) + NADH + H(+) = a ubiquinol + n Na(+)(out) + NAD(+)
- NqrC, Na+-transporting NADH:ubiquinone oxidoreductase, subunit NqrC (COG2869; EC 7.2.1.1): ING2E5A_RS13460 (WP_071137850.1, 232 aa)
  a ubiquinone + n Na(+)(in) + NADH + H(+) = a ubiquinol + n Na(+)(out) + NAD(+)
- NqrD, Na+-transporting NADH:ubiquinone oxidoreductase, subunit NqrD (COG1347; EC 7.2.1.1): ING2E5A_RS13465 (WP_071137851.1, 210 aa)
  a ubiquinone + n Na(+)(in) + NADH + H(+) = a ubiquinol + n Na(+)(out) + NAD(+)
- NqrE, Na+-transporting NADH:ubiquinone oxidoreductase, subunit NqrE (COG2209; EC 7.2.1.1): ING2E5A_RS13470 (WP_071137852.1, 204 aa)
  a ubiquinone + n Na(+)(in) + NADH + H(+) = a ubiquinol + n Na(+)(out) + NAD(+)
- NqrF, Na+-transporting NADH:ubiquinone oxidoreductase, subunit NqrF (COG2871; EC 7.2.1.1): ING2E5A_RS13475 (WP_071137853.1, 424 aa)
  a ubiquinone + n Na(+)(in) + NADH + H(+) = a ubiquinol + n Na(+)(out) + NAD(+)
Not found in this genome: NqrM (COG2991)

Pathway or system: Na+-translocating NADH dehydrogenase.
